Methylglyoxal degradation in Mesorhizobium zhangyense

Class: Secondary metabolite metabolism. Proteins placed by automatic annotation (unreviewed entries).

Sub-pathway: (R)-lactate from methylglyoxal
Step 2 of 2: hydroxyacylglutathione hydrolase (EC 3.1.2.6). Genes: gloB (G6N74_15415, A0A7C9R831)
  an S-(2-hydroxyacyl)glutathione + H2O = a 2-hydroxy carboxylate + glutathione + H(+) [RHEA:21864]

Not placed at a step:
Other members. Genes: gloA (G6N74_01610, A0A7C9R6Q1)
